# RNA biosynthesis > transcriptional regulation > transcription factor (GRAS)

Organism: Lolium perenne
Source: MapMan bin assignment (PLAZA 5.0)

Genes assigned to this bin (51):
V3.Lp_chr4_0G17816 V3.Lp_chr5_0G8578 V3.Lp_chr5_0G8268 V3.Lp_chr4_0G7222 V3.Lp_chr6_0G6240 V3.Lp_chr1_0G10808 V3.Lp_chr3_0G15986 V3.Lp_chr4_0G12794 V3.Lp_chr4_0G12206 V3.Lp_chr4_0G28116 V3.Lp_chr1_0G6798 V3.Lp_chr3_0G21266 V3.Lp_chr4_0G13472 V3.Lp_chr3_0G21988 V3.Lp_chr3_0G24130 V3.Lp_chr2_0G6562 V3.Lp_chr3_0G13868 V3.Lp_chr4_0G13474 V3.Lp_chr2_0G5838 V3.Lp_chr4_0G13462 V3.Lp_chr2_0G7290 V3.Lp_chr4_0G2432 V3.Lp_chr1_0G13534 V3.Lp_chr4_0G6512 V3.Lp_chr1_0G19014
V3.Lp_chr4_0G24688 V3.Lp_chr2_0G5902 V3.Lp_chr7_0.1G7518 V3.Lp_chr1_0G2972 V3.Lp_chr4_0G13464 V3.Lp_chr2_0G19714 V3.Lp_chr4_0G22762 V3.Lp_chr2_0G3468 V3.Lp_chr5_0G3552 V3.Lp_chr5_0G3550 V3.Lp_chr7_0.1G10144 V3.Lp_chr4_0G13470 V3.Lp_chr5_0G8030 V3.Lp_chr2_0G6018 V3.Lp_chr2_0G19526 V3.Lp_chr3_0G19972 V3.Lp_chr1_0G14244 V3.Lp_chr7_0.1G394 V3.Lp_chr4_0G17068 V3.Lp_chr4_0G17216 V3.Lp_chr1_0G16818 V3.Lp_chr6_0G4652 V3.Lp_chr2_0G16882 V3.Lp_chr6_0G13056 V3.Lp_chr7_0.1G92
V3.Lp_chr4_0G13078

Identifier: 15.5.12
Parent bin: RNA biosynthesis > transcriptional regulation
